MapMan bin: Chromatin organisation > nucleosome remodeling > CHD chromatin remodeling activities > CHD1-type chromatin remodeling factor (CHR5)
Species: Trifolium pratense
Database: MapMan bin assignment (PLAZA 5.0)
Identifier: 12.4.7.1
Parent bin: Chromatin organisation > nucleosome remodeling > CHD chromatin remodeling activities

Genes assigned to this bin (1):
- TPR.G26010
